# Protein biosynthesis > translation elongation > eEF1 aminoacyl-tRNA binding factor activity

Organism: Digitaria exilis
Source: MapMan bin assignment (PLAZA 5.0)

Protein biosynthesis > translation elongation > eEF1 aminoacyl-tRNA binding factor activity > aminoacyl-tRNA binding factor (eEF1A) (17):
- Dexi2A01G0035670
- Dexi2B01G0034400
- Dexi3A01G0012260
- Dexi3A01G0012270
- Dexi3A01G0025830
- Dexi3A01G0025850
- Dexi3B01G0012360
- Dexi3B01G0015690
- Dexi3B01G0026470
- Dexi3B01G0026480
- Dexi3B01G0026490
- Dexi3B01G0026510
- Dexi4A01G0005910
- Dexi4B01G0004980
- DexiUA01G0004270
- DexiUA01G0004300
- DexiUA01G0025570

Protein biosynthesis > translation elongation > eEF1 aminoacyl-tRNA binding factor activity > eEF1B eEF1A-GDP-recycling complex (11):
- Dexi2A01G0033120
- Dexi2A01G0033110
- Dexi2B01G0031940
- Dexi2A01G0036000
- Dexi5B01G0025330
- DexiUA01G0007850
- Dexi2B01G0034670
- Dexi4A01G0015840
- Dexi9A01G0032940
- Dexi9B01G0031740
- Dexi5A01G0025090

Identifier: 17.5.1
Parent bin: Protein biosynthesis > translation elongation
Child terms with annotated genes: Protein biosynthesis > translation elongation > eEF1 aminoacyl-tRNA binding factor activity > aminoacyl-tRNA binding factor (eEF1A) (17); Protein biosynthesis > translation elongation > eEF1 aminoacyl-tRNA binding factor activity > eEF1B eEF1A-GDP-recycling complex (11)
